Pathway: Other glycan degradation - Deefgea piscis
KEGG pathway dee00511
Organism: Deefgea piscis (Prokaryotes > Bacteria > Betaproteobacteria > Deefgea)
Projected from a reference pathway through KEGG orthologs, so not all of it need apply to this organism.
Class: Metabolism > Glycan biosynthesis and metabolism

Genes
* HQN60_02570: carbohydate-binding domain-containing protein [K12373; EC 3.2.1.52]
* HQN60_02980: carbohydate-binding domain-containing protein [K12373; EC 3.2.1.52]
